Aromatic Compounds Degradation, B Ketoadipate pathway in Sphaerobacter thermophilus DSM 20745
Subsystem of EMBL GEMs Sphaerobacter thermophilus DSM 20745, a genome-scale metabolic model of Sphaerobacter thermophilus DSM 20745. It holds 6 reactions and 6 genes.
The model file names no subsystems; reactions are grouped by the subsystem or pathway that their identifiers have in BiGG, VMH, KEGG or MetaCyc, so a group may be only a fragment of its pathway.

1. 4 hydroxybenzoate NADPHoxygen oxidoreductase  3 hydroxylating (4HBHYOX), EC 1.14.13.33
   4-Hydroxybenzoate + H+ + NADPH + O2 => H2O + NADP+ + 3,4-Dihydroxybenzoate  (cytosol)
   Genes: WP_012871085.1

2. Protocatechuate 3 4 dioxygenase (PCADYOX), EC 1.13.11.3
   O2 + 3,4-Dihydroxybenzoate => 2 H+ + Cis,cis-Butadiene-1,2,4-tricarboxylate  (cytosol)
   Genes: WP_012871087.1 and WP_012871088.1

3. MUCCY kt (MUCCY_kt), EC 5.5.1.2
   H+ + Cis,cis-Butadiene-1,2,4-tricarboxylate => 4-Carboxymuconolactone  (cytosol)
   Genes: WP_012871091.1

4. 4CMLCL kt (4CMLCL_kt), EC 4.1.1.44
   H+ + 4-Carboxymuconolactone => CO2 + 5-Oxo-4,5-dihydrofuran-2-acetate  (cytosol)
   Genes: WP_012871086.1

5. 3-oxoadipate enol-lactone hydrolase (OXOAEL), EC 3.1.1.24
   H2O + 5-Oxo-4,5-dihydrofuran-2-acetate => H+ + 3-Oxoadipate  (cytosol)
   Genes: WP_012873460.1

6. 3-oxoadipate CoA-transferase (3OADPCOAT), EC 2.8.3.6
   Succinyl-CoA + 3-Oxoadipate => 3-Oxoadipyl-CoA + Succinate  (cytosol)

Genes: WP_012871086.1, WP_012871085.1, WP_012871091.1, WP_012873460.1, WP_012871087.1, WP_012871088.1